A KEGG organism pathway
Organism: Schizosaccharomyces pombe (fission yeast) (Eukaryotes > Fungi > Ascomycetes > Schizosaccharomycetes)
Projected from a reference pathway through KEGG orthologs, so not all of it need apply to this organism.

Interactions and regulation (reference wiring, genes placed by orthology)
Key: -> activation, -| inhibition, => induced expression, =| repressed expression, --- binding, -+- dissociation, ..> indirect effect, -/- lost interaction, ... state change.
ras1 -> pka1
pka1 -| atg1; atg13 (phosphorylation, indirect effect)
atg13 -> atg9; atg1; atg17
atg1 -> atg9; atg2 (phosphorylation)
atg2 -> atg9; atg1801
atg9 -> atg1801
atg17 -> atg9
mip1 --- tor2/tor1
wat1 --- tor2/tor1
the complex of atg1 + ssp2 + ssp1 -> ssp2 (phosphorylation)
ssp2 -> atg1 (indirect effect)
lcb1/lcb2 -| the complex of mip1 + tor2/tor1 + wat1
the complex of mip1 + tor2/tor1 + wat1 -> sck1 (phosphorylation)
the complex of mip1 + tor2/tor1 + wat1 -| atg13 (phosphorylation)
sck1 -| pmk1; ppk18/cek1
pmk1 -| pka1 (phosphorylation)
the complex of gcn2 + tif211 + mip1 + tor2/tor1 + wat1 -| gcn2 (phosphorylation)
gcn2 -> tif211 (phosphorylation)
the complex of tap42 + mip1 + tor2/tor1 + wat1 + ppa1/ppa2 -> tap42 (phosphorylation)
tap42 -> ppa1/ppa2
ppa1/ppa2 -| atg1 (dephosphorylation, indirect effect)
tip41 -| tap42
atg6 --- pik3
pik3 -> 1-Phosphatidyl-D-myo-inositol (phosphorylation)
arg82 -| 1-Phosphatidyl-1D-myo-inositol 3-phosphate (indirect effect)
1-Phosphatidyl-1D-myo-inositol 3-phosphate -> atg1801
vps15 -> pik3
ymr1 -> 1-Phosphatidyl-1D-myo-inositol 3-phosphate (dephosphorylation)
kcs1 -| 1-Phosphatidyl-1D-myo-inositol 3-phosphate (indirect effect)
atg7 -> atg12; atg8
atg10 -> atg12
atg5 --- atg12
the complex of atg12 + atg5 -> atg8 (indirect effect)
the complex of atg12 + atg5 -> atg3
atg3 -> atg8
atg4 -> atg8
atg4 -| the complex of Phosphatidylethanolamine + atg8

Genes
ras1 (2542285): GTPase Ras1 [K07827]
pka1 (2539781): cAMP-dependent protein kinase catalytic subunit Pka1 [K04345; EC 2.7.11.11]
ssp1 (2538951): serine/threonine protein kinase Ssp1 [K21157; EC 2.7.11.1]
ssp2 (2539109): serine/threonine protein kinase Ssp2 [K12761; EC 2.7.11.1]
atg1 (2539461): autophagy and CVT pathway serine/threonine protein kinase Atg1 [K08269; EC 2.7.11.1]
atg13 (2543425): autophagy-associated protein kinase regulatory subunit Atg13 [K08331]
atg17 (2543011): autophagy-associated protein kinase activator Atg17 [K08329]
atg9 (2539850): autophagy-associated protein Atg9 [K17907]
atg2 (3361214): autophagy-associated protein Atg2 [K17906]
atg1801 (2542180): WD repeat-containing protein Atg18 [K17908]
arp2 (5802965): ARP2/3 actin-organizing complex subunit Arp2 [K17260]
arp3 (2543233): actin-like protein Arp3 [K18584]
arc1 (2540002): ARP2/3 actin-organizing complex subunit Sop2 [K05757]
arc2 (2542287): ARP2/3 actin-organizing complex subunit Arc34 [K05758]
arc3 (2540144): ARP2/3 actin-organizing complex subunit Arc21 [K05756]
arc4 (2541767): ARP2/3 actin-organizing complex subunit Arc4 [K05755]
arc5 (2542275): ARP2/3 actin-organizing complex subunit Arc5 [K05754]
sck1 (2542492): serine/threonine protein kinase Sck1 [K19800; EC 2.7.11.1]
pmk1 (2539920): MAP kinase Pmk1 [K04464; EC 2.7.11.24]
lcb1 (2540820): putative serine palmitoyl transferase A subunit [K00654; EC 2.3.1.50]
lcb2 (3361415): putative serine palmitoyltransferase Lcb2 [K00654; EC 2.3.1.50]
mip1 (2542404): WD repeat-containing protein [K07204]
tor2 (2540720): phosphatidylinositol kinase Tor2 [K07203; EC 2.7.11.1]
tor1 (2540473): phosphatidylinositol kinase Tor1 [K07203; EC 2.7.11.1]
wat1 (2540645): WD repeat protein Pop3 [K08266]
tap42 (2539161): TAP42-like family protein [K17606]
ppa1 (2542052): minor serine/threonine protein phosphatase Ppa1 [K04382; EC 3.1.3.16]
ppa2 (2540072): serine/threonine protein phosphatase Ppa2 [K04382; EC 3.1.3.16]
tip41 (2538898): TIP41-like type 2a phosphatase regulator Tip41 [K17607]
ppk18 (3361535): putative serine/threonine protein kinase Ppk18 [K12767; EC 2.7.11.36]
cek1 (2539208): serine/threonine protein kinase Cek1 [K12767; EC 2.7.11.36]
gcn2 (2540500): eIF2 alpha kinase Gcn2 [K16196; EC 2.7.11.1]
tif211 (2543455): translation initiation factor eIF2 alpha subunit [K03237]
pef1 (2539366): Pho85/PhoA-like cyclin-dependent kinase Pef1 [K06655; EC 2.7.11.22]
pas1 (3361406): cyclin Pas1 [K21197]
atg8 (2541386): autophagy-associated protein Atg8 [K08341]
atg6 (3361548): beclin family protein [K08334]
vps15 (2539996): serine/threonine protein kinase Ppk19 [K08333; EC 2.7.11.1]
pik3 (2543444): phosphatidylinositol 3-kinase Pik3 [K00914; EC 2.7.1.137]
arg82 (2543061): putative inositol polyphosphate kinase [K00915; EC 2.7.1.140, 2.7.1.151]
kcs1 (2538905): putative inositol polyphosphate kinase [K07756; EC 2.7.4.21]
ymr1 (2542522): putative myotubularin family phosphatidylinositol-3-phosphatase [K18083; EC 3.1.3.64, 3.1.3.95]
atg12 (2542368): autophagy-associated ubiquitin-like modifier Atg12 [K08336]
atg7 (2540790): ubiquitin-like conjugating enzyme Atg7 [K08337]
atg10 (2541913): putative autophagy C terminal domain family protein [K17888]
atg5 (2540814): autophagy-associated protein Atg5 [K08339]
atg3 (2541025): autophagy-associated protein Atg3 [K08343]
atg4 (2542182): putative Atg8 deconjugator Atg4 [K08342; EC 3.4.22.-]
vsl1 (2538847): putative SNARE protein Vam7 [K08502]
vti1 (2540970): putative SNARE protein Vti1 [K08493]
ykt6 (2539873): putative SNARE protein Ykt6 [K08516]
sec18 (2542410): putative secretory pathway protein Sec18 [K06027; EC 3.6.4.6]
sec17 (2543488): putative alpha SNAP [K15296]
ypt7 (2540763): GTPase Ypt7 [K07897; EC 3.6.5.2]
ypt71 (2543411): GTPase Ypt71 [K07897; EC 3.6.5.2]
aut12 (2542459): putative autophagy associated protein Aut12 [K20195]
vps11 (2543359): putative HOPs complex subunit Pep5/Vps11 [K20179]
vps16 (2541533): putative HOPS complex subunit Vps16 [K20180]
pep3 (2539053): putative ubiquitin-protein ligase E3 [K20181]
vps33 (2539880): vacuolar sorting protein Vps33 [K20182]
vps3 (2539519): putative GTPase regulator Vps3 [K20177]
vps8 (2542136): putative WD repeat-containing protein Vps8 [K20178]
vam6 (2541859): putative guanyl-nucleotide exchange factor Vam6 [K20183]
vps41 (2542058): putative HOPS complex subunit Vps41 [K20184]
vps45 (2541485): vacuolar sorting protein Vps45 [K12479]
psp3 (2543256): putative serine protease Psp3 [K01336; EC 3.4.21.48, 3.4.21.-]
isp6 (2543097): vacuolar serine protease Isp6 [K01336; EC 3.4.21.48, 3.4.21.-]
atg15 (2541924): autophagy-associated lipase Atg15 [K17900; EC 3.1.1.3]
atg22 (2541826): vacuolar amino acid efflux transporter Atg22 [K06902]
avt3 (2543612): vacuolar amino acid efflux transporter Avt3 [K14209]

This pathway is Autophagy - yeast - Schizosaccharomyces pombe (fission yeast).
KEGG pathway spo04138
Class: Cellular Processes > Transport and catabolism

Autophagy is a non-selective and bulk intracellular degradation system of eukaryotic cells and is highly conserved from yeast to human. In this process, the double-membrane vesicle, known as autophagosome, is formed and sequesters organelles or portions of cytosol. The autophagosome is subsequently fused with the vacuole for breakdown by resident hydrolases, and the resulting metabolites are delivered for reuse. In yeast, nutrient withdrawal is the primary stimulus that induces autophagy. Autophagy plays a central role in normal development and cell homeostasis of yeast.
